AGORA2 Proteus vulgaris ATCC 49132, a genome-scale metabolic model of Proteus vulgaris ATCC 49132: subsystems with one or two reactions
Reactions are grouped by the subsystem they have in other AGORA2 strains.

Benzoate degradation
1. 4-oxalocrotonate tautomerase, EC 5.3.2.6
   2-Hydroxymuconate <=> 4-Oxalocrotonate  (cytoplasm)
   Genes: Proteus_vulgaris_ATCC_49132__.RAST.CDS.968

Carbon fixation pathways in prokaryotes
1. 3-Hydroxypropionyl-CoA hydro-lyase
   3-hydroxypropanoyl-CoA(4-) <=> Water + acryloyl-CoA(4-)  (cytoplasm)
   Genes: Proteus_vulgaris_ATCC_49132__.RAST.CDS.1918 or Proteus_vulgaris_ATCC_49132__.RAST.CDS.3601

Aminobenzoate degradation
1. 4-Nitrophenyl phosphate phosphohydrolase, EC 3.1.3.1, 3.1.3.2, 3.1.3.41
   4-nitrophenyl phosphate(2-) + Water => proton + hydrogenphosphate + 4-Hydroxynitrobenzene, p-Nitrophenol  (cytoplasm)
   Genes: Proteus_vulgaris_ATCC_49132__.RAST.CDS.1225 or Proteus_vulgaris_ATCC_49132__.RAST.CDS.351 or Proteus_vulgaris_ATCC_49132__.RAST.CDS.92

Others
1. Carnityl-CoA dehydratse, EC 4.2.1.149
   L-Carnitinyl-CoA <=> crotonobetainyl-CoA + Water  (cytoplasm)
   Genes: Proteus_vulgaris_ATCC_49132__.RAST.CDS.1284
2. Peptide-methionine thioredoxin-disulfide S-oxidoreductase
   Water + Peptide-L-methionine + Oxidized thioredoxin <=> Peptide-L-methionine (R)-S-oxide + Reduced thioredoxin  (cytoplasm)
   Genes: Proteus_vulgaris_ATCC_49132__.RAST.CDS.2375

Nucleotide sugar metabolism
1. Glucose-1-Phosphate Thymidylyltransferase, EC 2.7.7.24
   dTTP + D-Glucose 1-phosphate + proton => dTDP-glucose(2-) + Diphosphate  (cytoplasm)
   Genes: Proteus_vulgaris_ATCC_49132__.RAST.CDS.3576
2. DTDPglucose 4, 6-Dehydratase, EC 4.2.1.46
   dTDP-glucose(2-) => dTDP-4-dehydro-6-deoxy-alpha-D-glucose(2-) + Water  (cytoplasm)
   Genes: Proteus_vulgaris_ATCC_49132__.RAST.CDS.3577

tRNA Charging
1. glutamyl-tRNA reductase, EC 1.2.1.70
   L-Glutamyl-tRNA(Glu) + proton + Nicotinamide adenine dinucleotide phosphate - reduced => L-Glutamate 1-semialdehyde + Nicotinamide adenine dinucleotide phosphate + tRNA (Glu)  (cytoplasm)
   Genes: Proteus_vulgaris_ATCC_49132__.RAST.CDS.2467
2. Glutamyl-tRNA synthetase, EC 6.1.1.17
   ATP + L-glutamate + tRNA (Glu) => AMP + L-Glutamyl-tRNA(Glu) + Diphosphate  (cytoplasm)
   Genes: Proteus_vulgaris_ATCC_49132__.RAST.CDS.1906

Tetrahydrobiopterin metabolism
1. GTP Cyclohydrolase I, EC 3.5.4.16
   GTP + Water => 7,8-dihydroneopterin 3-triphosphate(4-) + Formate + proton  (cytoplasm)
   Genes: Proteus_vulgaris_ATCC_49132__.RAST.CDS.3252

Miscellaneous
1. Carboxylic Acid Dissociation, EC 4.2.1.1
   Carbon dioxide + Water <=> proton + Bicarbonate  (cytoplasm)
   Genes: Proteus_vulgaris_ATCC_49132__.RAST.CDS.196

Drug metabolism
1. H+/K+ Gastric/Non-Gastric P-ATPase And ABC ATPase, periplasmatic, EC 3.6.3.10, 3.6.3.12
   ATP [cytoplasm] + Water [cytoplasm] + potassium [periplasm] => ADP [cytoplasm] + proton [periplasm] + potassium [cytoplasm] + hydrogenphosphate [cytoplasm]
2. NAD(P) transhydrogenase, periplasmatic, EC 1.6.1.1
   2 proton [periplasm] + Nicotinamide adenine dinucleotide - reduced [cytoplasm] + Nicotinamide adenine dinucleotide phosphate [cytoplasm] => 2 proton [cytoplasm] + Nicotinamide adenine dinucleotide [cytoplasm] + Nicotinamide adenine dinucleotide phosphate - reduced [cytoplasm]

Squalene and cholesterol synthesis
1. Isopentenyl-Diphosphate D-Isomerase, EC 5.3.3.2
   Isopentenyl diphosphate <=> Dimethylallyl diphosphate  (cytoplasm)
   Genes: Proteus_vulgaris_ATCC_49132__.RAST.CDS.1408

Nitrogen metabolism
1. nitric oxide dioxygenase, EC 1.14.12.17
   Nicotinamide adenine dinucleotide - reduced + 2 Nitric oxide + 2 O2 => proton + Nicotinamide adenine dinucleotide + 2 Nitrate  (cytoplasm)
   Genes: Proteus_vulgaris_ATCC_49132__.RAST.CDS.1857
2. nitric oxide dioxygenase, EC 1.14.12.17
   Nicotinamide adenine dinucleotide phosphate - reduced + 2 Nitric oxide + 2 O2 => proton + Nicotinamide adenine dinucleotide phosphate + 2 Nitrate  (cytoplasm)
   Genes: Proteus_vulgaris_ATCC_49132__.RAST.CDS.1857

Oxidative phosphorylation
1. Inorganic Diphosphatase, EC 3.6.1.1
   Water + Diphosphate => proton + 2 hydrogenphosphate  (cytoplasm)
   Genes: Proteus_vulgaris_ATCC_49132__.RAST.CDS.3499

Plant polysaccharide degradation
1. raffinose hydrolyzing enzyme, EC 3.2.1.26
   Water + Raffinose => D-Fructose + Melibiose  (cytoplasm)
   Genes: Proteus_vulgaris_ATCC_49132__.RAST.CDS.2589
2. sucrose hydrolyzing enzyme, EC 3.2.1.26
   Water + Sucrose => D-Fructose + D-glucose  (cytoplasm)
   Genes: Proteus_vulgaris_ATCC_49132__.RAST.CDS.976

Lipoate metabolism
1. RE1944, EC 2.3.1.65
   ATP + Lipoate <=> lipoyl-AMP(1-) + Diphosphate  (cytoplasm)
   Genes: Proteus_vulgaris_ATCC_49132__.RAST.CDS.1231 or Proteus_vulgaris_ATCC_49132__.RAST.CDS.2830

Selenoamino acid metabolism
1. Selenophosphate Synthase, EC 2.7.9.3
   ATP + Water + Selenide => AMP + hydrogenphosphate + Selenophosphate  (cytoplasm)
   Genes: Proteus_vulgaris_ATCC_49132__.RAST.CDS.2381